Pathway: Carbon fixation in photosynthetic organisms - Bartonella clarridgeiae
KEGG pathway bcd00710
Organism: Bartonella clarridgeiae (Prokaryotes > Bacteria > Alphaproteobacteria > Bartonella)
Projected from a reference pathway through KEGG orthologs, so not all of it need apply to this organism.
Class: Metabolism > Energy metabolism

CAM (Crassulacean acid metabolism), light (module M00169, complete in this genome)
Step 1: (S)-Malate <=> Pyruvate + CO2. (S)-Malate + NADP+ <=> Pyruvate + CO2 + NADPH + H+ (R00216, EC 1.1.1.40). Catalysed by malate dehydrogenase (oxaloacetate-decarboxylating)(NADP+): maeB (BARCL_0835).
Step 2: Pyruvate => Phosphoenolpyruvate. ATP + Pyruvate + Orthophosphate <=> AMP + Phosphoenolpyruvate + Diphosphate (R00206, EC 2.7.9.1). Catalysed by pyruvate, orthophosphate dikinase: ppdK (BARCL_0369).

Reductive pentose phosphate cycle (Calvin cycle) (module M00165, partly present)
Step 1: CO2 + D-Ribulose 1,5-bisphosphate => 3-Phospho-D-glycerate. Reaction R00024. No gene is listed for this step.
Step 2: 3-Phospho-D-glycerate => 3-Phospho-D-glyceroyl phosphate. ATP + 3-Phospho-D-glycerate <=> ADP + 3-Phospho-D-glyceroyl phosphate (R01512, EC 2.7.2.3). Catalysed by phosphoglycerate kinase: pgk (BARCL_1240).
Step 3: 3-Phospho-D-glyceroyl phosphate => D-Glyceraldehyde 3-phosphate. D-Glyceraldehyde 3-phosphate + Orthophosphate + NAD+ <=> 3-Phospho-D-glyceroyl phosphate + NADH + H+ (R01061, EC 1.2.1.12). Catalysed by glyceraldehyde 3-phosphate dehydrogenase (phosphorylating): gapA (BARCL_1242).
Step 4: D-Glyceraldehyde 3-phosphate <=> Glycerone phosphate (R01015, EC 5.3.1.1). Catalysed by triosephosphate isomerase (TIM): tpiA (BARCL_0586).
Step 5: D-Glyceraldehyde 3-phosphate + Glycerone phosphate => D-Fructose 1,6-bisphosphate. D-Fructose 1,6-bisphosphate <=> Glycerone phosphate + D-Glyceraldehyde 3-phosphate (R01068, EC 4.1.2.13). Catalysed by fructose-bisphosphate aldolase, class I: fbaB (BARCL_1239).
Step 6: D-Fructose 1,6-bisphosphate => D-Fructose 6-phosphate. D-Fructose 1,6-bisphosphate + H2O <=> D-Fructose 6-phosphate + Orthophosphate (R00762, EC 3.1.3.11). Catalysed by fructose-1,6-bisphosphatase II / sedoheptulose-1,7-bisphosphatase: glpX (BARCL_0667).
Step 7: D-Fructose 6-phosphate + D-Glyceraldehyde 3-phosphate <=> D-Erythrose 4-phosphate + D-Xylulose 5-phosphate (R01067, EC 2.2.1.1). Catalysed by transketolase: tktA (BARCL_1243).
Step 8: D-Erythrose 4-phosphate + Glycerone phosphate => Sedoheptulose 1,7-bisphosphate. Sedoheptulose 1,7-bisphosphate <=> Glycerone phosphate + D-Erythrose 4-phosphate (R01829, EC 4.1.2.13). Catalysed by fructose-bisphosphate aldolase, class I: fbaB.
Step 9: From the product of step 7: D-Erythrose 4-phosphate + D-Fructose 6-phosphate => Sedoheptulose 7-phosphate + D-Glyceraldehyde 3-phosphate. Sedoheptulose 7-phosphate + D-Glyceraldehyde 3-phosphate <=> D-Erythrose 4-phosphate + D-Fructose 6-phosphate (R08575, EC 2.2.1.2). Catalysed by transaldolase: talC (BARCL_1277).
Step 10: From the product of step 8: Sedoheptulose 1,7-bisphosphate => Sedoheptulose 7-phosphate. Sedoheptulose 1,7-bisphosphate + H2O <=> Sedoheptulose 7-phosphate + Orthophosphate (R01845, EC 3.1.3.11, 3.1.3.37). Catalysed by fructose-1,6-bisphosphatase II / sedoheptulose-1,7-bisphosphatase: glpX.
Step 11: Sedoheptulose 7-phosphate + D-Glyceraldehyde 3-phosphate <=> D-Ribose 5-phosphate + D-Xylulose 5-phosphate (R01641, EC 2.2.1.1). Catalysed by transketolase: tktA.
Step 12: D-Ribose 5-phosphate <=> D-Ribulose 5-phosphate (R01056, EC 5.3.1.6). Catalysed by ribose 5-phosphate isomerase A: rpiA (BARCL_0861).
Step 13: From the product of step 11: D-Xylulose 5-phosphate => D-Ribulose 5-phosphate. D-Ribulose 5-phosphate <=> D-Xylulose 5-phosphate (R01529, EC 5.1.3.1). Catalysed by ribulose-phosphate 3-epimerase: rpe (BARCL_0697).
Step 14: D-Ribulose 5-phosphate => D-Ribulose 1,5-bisphosphate. Reaction R01523. No gene is listed for this step.

Further reactions
Oxaloacetate => (S)-Malate. (S)-Malate + NAD+ <=> Oxaloacetate + NADH + H+ (R00342, EC 1.1.1.37). Catalysed by malate dehydrogenase: mdh (BARCL_1381).

Modules complete in this genome
CAM (Crassulacean acid metabolism), light (M00169)
